7,8-dihydroneopterin triphosphate biosynthesis in Bacteroides muris (ex Afrizal et al. 2022)

Class: Cofactor biosynthesis. Proteins placed by automatic annotation (unreviewed entries).

Sub-pathway: 7,8-dihydroneopterin triphosphate from GTP
Step 1 of 1: GTP cyclohydrolase I (EC 3.5.4.16). Genes: folE (E5355_02840, A0A4S2B5G0)
  GTP + H2O = 7,8-dihydroneopterin 3'-triphosphate + formate + H(+) [RHEA:17473]
